Organism: Amycolatopsis vancoresmycina DSM 44592. Proteins placed by automatic annotation (unreviewed entries).

Sub-pathway: AMP from ADP
Step 1 of 1: adenylate kinase (EC 2.7.4.3). Genes: adk (H480_32378, R1FYA6)
  AMP + ATP = 2 ADP [RHEA:12973]

Sub-pathway: AMP from adenine
Step 1 of 1: adenine phosphoribosyltransferase (EC 2.4.2.7). Genes: apt (H480_12939, R1I6H2)
  AMP + diphosphate = 5-phospho-alpha-D-ribose 1-diphosphate + adenine [RHEA:16609]

Pathway: AMP biosynthesis via salvage pathway (purine metabolism) in Amycolatopsis vancoresmycina DSM 44592.
